Transport in Desulfomicrobium baculatum DSM 4028
Subsystem of EMBL GEMs Desulfomicrobium baculatum DSM 4028, a genome-scale metabolic model of Desulfomicrobium baculatum DSM 4028. It holds 47 reactions and 56 genes.
The model file names no subsystems; reactions are grouped by the subsystem or pathway that their identifiers have in BiGG, VMH, KEGG or MetaCyc, so a group may be only a fragment of its pathway.

1. 2 Phosphoglycolate transport inout via proton symport
   H+ [extracellular space] + 2-Phosphoglycolate [extracellular space] <=> 2-Phosphoglycolate [cytosol] + H+ [cytosol]

2. L-alanine transport via ABC system
   ATP [cytosol] + H2O [cytosol] + L-Alanine [extracellular space] => ADP [cytosol] + L-Alanine [cytosol] + H+ [cytosol] + Phosphate [cytosol]
   Genes: (WP_015772836.1 and WP_015772837.1 and WP_015772838.1 and WP_015772839.1 and WP_043810275.1) or (WP_015774666.1 and WP_015774667.1 and WP_015774668.1 and WP_015774669.1 and WP_043810933.1)

3. Cadminum transport out via antiport
   Cadmium [cytosol] + H+ [extracellular space] + Potassium [extracellular space] => H+ [cytosol] + Potassium [cytosol] + Cadmium [extracellular space]

4. Citrate transport in via Ni complex
   Citrate [extracellular space] + H+ [extracellular space] + Nickel [extracellular space] => Citrate [cytosol] + H+ [cytosol] + Nickel [cytosol]

5. Copper export via ATPase, EC 3.6.3.4
   ATP [cytosol] + Cu2+ [cytosol] + H2O [cytosol] => ADP [cytosol] + H+ [cytosol] + Phosphate [cytosol] + Cu2+ [extracellular space]
   Genes: WP_015775231.1

6. Dodecanoate transport via proton symport
   Dodecanoate (n-C12:0) [periplasm] + H+ [periplasm] => Dodecanoate (n-C12:0) [cytosol] + H+ [cytosol]

7. Iron (II) transport via ABC system
   ATP [cytosol] + H2O [cytosol] + Fe2+ [extracellular space] => ADP [cytosol] + Fe2+ [cytosol] + H+ [cytosol] + Phosphate [cytosol]
   Genes: WP_012805227.1 or WP_015775578.1 or (WP_012805227.1 and WP_043812152.1)

8. D-fructose transport via PEP:Pyr PTS
   Phosphoenolpyruvate [cytosol] + D-Fructose [extracellular space] => D-Fructose 1-phosphate [cytosol] + Pyruvate [cytosol]
   Genes: WP_012805360.1

9. D-glucose transport via ABC system, EC 3.6.3.17
   ATP [cytosol] + H2O [cytosol] + D-Glucose [extracellular space] => ADP [cytosol] + D-Glucose [cytosol] + H+ [cytosol] + Phosphate [cytosol]
   Genes: WP_015773629.1 and WP_015773630.1 and WP_015773631.1

10. L-glutamine transport via ABC system, EC 3.6.3.21
   ATP [cytosol] + H2O [cytosol] + L-Glutamine [extracellular space] => ADP [cytosol] + L-Glutamine [cytosol] + H+ [cytosol] + Phosphate [cytosol]
   Genes: WP_015774536.1 and WP_015774537.1 and WP_015774538.1

11. L-glutamate transport via ABC system, EC 3.6.3.21
   ATP [cytosol] + H2O [cytosol] + L-Glutamate [extracellular space] => ADP [cytosol] + L-Glutamate [cytosol] + H+ [cytosol] + Phosphate [cytosol]
   Genes: WP_015773649.1 and WP_015774001.1

12. Glycine betaine transport via ABC system
   ATP [cytosol] + H2O [cytosol] + Glycine betaine [extracellular space] => ADP [cytosol] + Glycine betaine [cytosol] + H+ [cytosol] + Phosphate [cytosol]
   Genes: WP_015775479.1 and WP_015775480.1 and WP_050762152.1

13. Glycine betaine transport via proton symport, reversible
   Glycine betaine [extracellular space] + H+ [extracellular space] <=> Glycine betaine [cytosol] + H+ [cytosol]
   Genes: WP_015774070.1

14. Hexadecanoate transport via proton symport
   H+ [extracellular space] + Hexadecanoate (n-C16:0) [extracellular space] => H+ [cytosol] + Hexadecanoate (n-C16:0) [cytosol]
   Genes: WP_015774172.1

15. Hexadecanoate transport via proton symport
   H+ [periplasm] + Hexadecanoate (n-C16:0) [periplasm] => H+ [cytosol] + Hexadecanoate (n-C16:0) [cytosol]
   Genes: WP_015774172.1

16. Indoleacetaldehyde transport  extracellular
   Indole 3 acetaldehyde [cytosol] <=> Indole 3 acetaldehyde [extracellular space]

17. L-isoleucine transport via ABC system
   ATP [cytosol] + H2O [cytosol] + L-Isoleucine [extracellular space] => ADP [cytosol] + H+ [cytosol] + L-Isoleucine [cytosol] + Phosphate [cytosol]
   Genes: (WP_015772836.1 and WP_015772837.1 and WP_015772838.1 and WP_015772839.1 and WP_043810275.1) or (WP_015774666.1 and WP_015774667.1 and WP_015774668.1 and WP_015774669.1 and WP_043810933.1)

18. L-leucine transport via ABC system
   ATP [cytosol] + H2O [cytosol] + L-Leucine [extracellular space] => ADP [cytosol] + H+ [cytosol] + L-Leucine [cytosol] + Phosphate [cytosol]
   Genes: (WP_015772836.1 and WP_015772837.1 and WP_015772838.1 and WP_015772839.1 and WP_043810275.1) or (WP_015774666.1 and WP_015774667.1 and WP_015774668.1 and WP_015774669.1 and WP_043810933.1)

19. L lysine transport out via proton antiport reversible
   L-Lysine [cytosol] + H+ [extracellular space] => H+ [cytosol] + L-Lysine [extracellular space]
   Genes: WP_012805239.1

20. Maltose transport via ABC system, EC 3.6.3.19
   ATP [cytosol] + H2O [cytosol] + Maltose [extracellular space] => ADP [cytosol] + H+ [cytosol] + Maltose [cytosol] + Phosphate [cytosol]
   Genes: WP_015773629.1 and WP_015773630.1 and WP_015773631.1

21. Magnesium transport via ABC system, EC 3.6.3.2
   ATP [cytosol] + H2O [cytosol] + Magnesium [extracellular space] => ADP [cytosol] + H+ [cytosol] + Magnesium [cytosol] + Phosphate [cytosol]
   Genes: WP_012805238.1

22. Magnesium transport in/out via permease (no H+)
   Magnesium [extracellular space] => Magnesium [cytosol]
   Genes: WP_015773327.1

23. Molybdate transport via ABC system, EC 3.6.3.29
   ATP [cytosol] + H2O [cytosol] + Molybdate [extracellular space] => ADP [cytosol] + H+ [cytosol] + Molybdate [cytosol] + Phosphate [cytosol]
   Genes: (WP_015772853.1 and WP_015773764.1 and WP_015773765.1 and WP_043810677.1) or (WP_015773763.1 and WP_015773764.1 and WP_015773765.1 and WP_043810677.1)

24. Ammonia ireversible transport (periplasm)
   H+ [periplasm] + Ammonium [periplasm] => H+ [cytosol] + Ammonium [cytosol]
   Genes: WP_015773246.1

25. Nitrite transport in via proton symport, reversible
   H+ [extracellular space] + Nitrite [extracellular space] <=> H+ [cytosol] + Nitrite [cytosol]

26. O-antigen unit (O5) translocase
   H+ [periplasm] + Undecaprenyl diphosphate galactose-rhamnose-mannose-abequose-acetyl [cytosol] => H+ [cytosol] + Undecaprenyl diphosphate galactose-rhamnose-mannose-abequose-acetyl [periplasm]

27. O-antigen unit (O5) translocase
   Undecaprenyl diphosphate galactose-rhamnose-mannose-abequose-acetyl [periplasm] => Undecaprenyl diphosphate galactose-rhamnose-mannose-abequose-acetyl [extracellular space]

28. Octadecanoate transport via proton symport
   H+ [extracellular space] + Octadecanoate (n-C18:0) [extracellular space] => H+ [cytosol] + Octadecanoate (n-C18:0) [cytosol]
   Genes: WP_015774172.1

29. Octadecanoate transport via proton symport
   H+ [periplasm] + Octadecanoate (n-C18:0) [periplasm] => H+ [cytosol] + Octadecanoate (n-C18:0) [cytosol]
   Genes: WP_015773219.1

30. Octadecenoate transport via proton symport
   H+ [periplasm] + Octadecenoate (n-C18:1) [periplasm] => H+ [cytosol] + Octadecenoate (n-C18:1) [cytosol]
   Genes: WP_015773219.1

31. Phosphate transport via ABC system, EC 3.6.3.27
   ATP [cytosol] + H2O [cytosol] + Phosphate [extracellular space] => ADP [cytosol] + H+ [cytosol] + 2 Phosphate [cytosol]
   Genes: WP_015774826.1

32. L-proline transport via ABC system
   ATP [cytosol] + H2O [cytosol] + L-Proline [extracellular space] => ADP [cytosol] + H+ [cytosol] + Phosphate [cytosol] + L-Proline [cytosol]
   Genes: WP_015775479.1 and WP_015775480.1 and WP_050762152.1

33. O Phospho L serine transport in via proton symport
   H+ [extracellular space] + O-Phospho-L-serine [extracellular space] <=> H+ [cytosol] + O-Phospho-L-serine [cytosol]

34. Putrescine transport via ABC system, EC 3.6.3.31
   ATP [cytosol] + H2O [cytosol] + Putrescine [extracellular space] => ADP [cytosol] + H+ [cytosol] + Phosphate [cytosol] + Putrescine [cytosol]
   Genes: (WP_015773950.1 and WP_015774181.1 and WP_015774182.1 and WP_015774183.1) or (WP_015774028.1 and WP_015774029.1 and WP_015774030.1 and WP_015774031.1)

35. D-ribose transport via ABC system, EC 3.6.3.17
   ATP [cytosol] + H2O [cytosol] + D-Ribose [extracellular space] => ADP [cytosol] + H+ [cytosol] + Phosphate [cytosol] + D-Ribose [cytosol]
   Genes: WP_015773629.1 and WP_015773630.1 and WP_015773631.1

36. Ferredoxin:NAD oxidoreductase ( 2 protons traslocation)
   3 H+ [cytosol] + NAD+ [cytosol] + Ferredoxin (reduced form 4:2) [cytosol] => NADH [cytosol] + 2 H+ [extracellular space] + Ferredoxin (oxidized form 4:2) [cytosol]
   Genes: WP_015774134.1 and WP_015774135.1 and WP_015774136.1 and WP_015774137.1 and WP_015774138.1 and WP_015774139.1

37. SKMt2
   H+ [extracellular space] + Shikimate [extracellular space] <=> H+ [cytosol] + Shikimate [cytosol]

38. Sulfate transport in via proton symport
   H+ [extracellular space] + Sulfate [extracellular space] => H+ [cytosol] + Sulfate [cytosol]
   Genes: WP_015773488.1 or WP_015774837.1

39. Spermidine transport via ABC system, EC 3.6.3.31
   ATP [cytosol] + H2O [cytosol] + Spermidine [extracellular space] => ADP [cytosol] + H+ [cytosol] + Phosphate [cytosol] + Spermidine [cytosol]
   Genes: (WP_015773950.1 and WP_015774181.1 and WP_015774182.1 and WP_015774183.1) or (WP_015774028.1 and WP_015774029.1 and WP_015774030.1 and WP_015774031.1)

40. Sulfur diffusion
   Sulfur [extracellular space] <=> Sulfur [cytosol]
   Genes: none (spontaneous)

41. Sulfate transport via ABC system, EC 3.6.3.25
   ATP [cytosol] + H2O [cytosol] + Sulfate [extracellular space] => ADP [cytosol] + H+ [cytosol] + Phosphate [cytosol] + Sulfate [cytosol]
   Genes: (WP_015772853.1 and WP_015773764.1 and WP_015773765.1 and WP_043810677.1) or (WP_015773763.1 and WP_015773764.1 and WP_015773765.1 and WP_043810677.1)

42. Trehalose  transport via ABC system
   ATP [cytosol] + H2O [cytosol] + Trehalose [extracellular space] => ADP [cytosol] + H+ [cytosol] + Phosphate [cytosol] + Trehalose [cytosol]
   Genes: WP_015773629.1 and WP_015773630.1 and WP_015773631.1

43. Thiosulfate transport via ABC system, EC 3.6.3.25
   ATP [cytosol] + H2O [cytosol] + Thiosulfate [extracellular space] => ADP [cytosol] + H+ [cytosol] + Phosphate [cytosol] + Thiosulfate [cytosol]
   Genes: (WP_015772853.1 and WP_015773764.1 and WP_015773765.1 and WP_043810677.1) or (WP_015773763.1 and WP_015773764.1 and WP_015773765.1 and WP_043810677.1)

44. Tetradecanoate transport via proton symport
   H+ [extracellular space] + Tetradecanoate (n-C14:0) [extracellular space] => H+ [cytosol] + Tetradecanoate (n-C14:0) [cytosol]
   Genes: WP_015774172.1

45. Uracil transport in via proton symport
   H+ [extracellular space] + Uracil [extracellular space] => H+ [cytosol] + Uracil [cytosol]
   Genes: WP_015773317.1

46. Urate permease
   H+ [extracellular space] + Urate [extracellular space] <=> H+ [cytosol] + Urate [cytosol]

47. L-valine transport via ABC system
   ATP [cytosol] + H2O [cytosol] + L-Valine [extracellular space] => ADP [cytosol] + H+ [cytosol] + Phosphate [cytosol] + L-Valine [cytosol]
   Genes: (WP_015772836.1 and WP_015772837.1 and WP_015772838.1 and WP_015772839.1 and WP_043810275.1) or (WP_015774666.1 and WP_015774667.1 and WP_015774668.1 and WP_015774669.1 and WP_043810933.1)